EMBL GEMs Arthrobacter agilis 4041: Glutamate metabolism
Organism: Arthrobacter agilis 4041
4 reactions and 8 genes.
The model file names no subsystems; reactions are grouped by the subsystem or pathway that their identifiers have in BiGG, VMH, KEGG or MetaCyc, so a group may be only a fragment of its pathway.

reaction | equation | compartment | EC | gene rule | PMID
GLNS: Glutamine synthetase | ATP + L-Glutamate + Ammonium → ADP + L-Glutamine + H+ + Phosphate | cytosol | 6.3.1.2 | WP_087071863.1 or WP_087073666.1 or WP_087075217.1 | -
GLUN: Glutaminase | L-Glutamine + H2O → L-Glutamate + Ammonium | cytosol | 6.3.5.5 | WP_087074239.1 or WP_087075013.1 | -
GLUDxi: Glutamate dehydrogenase  NAD | L-Glutamate + H2O + NAD+ → 2-Oxoglutarate + H+ + NADH + Ammonium | cytosol | 1.4.1.4 | WP_087076423.1 | -
GLUSy: Glutamate synthase (NADPH) | 2-Oxoglutarate + L-Glutamine + H+ + NADPH → 2 L-Glutamate + NADP+ | cytosol | 1.4.1.13 | WP_087073313.1 and WP_087073315.1 | -

Genes: WP_087071863.1, WP_087073666.1, WP_087075217.1, WP_087076423.1, WP_087074239.1, WP_087075013.1, WP_087073313.1, WP_087073315.1